Organism: Rhodococcus coprophilus. Proteins placed by automatic annotation (unreviewed entries).

Other members. Genes: pmt (NCTC10994_01661, A0A2X4X222)

Pathway: protein glycosylation (protein modification) in Rhodococcus coprophilus.
